N-acetylneuraminate degradation in Photobacterium halotolerans

Class: Amino-sugar metabolism. Proteins placed by automatic annotation (unreviewed entries).

Sub-pathway: D-fructose 6-phosphate from N-acetylneuraminate
Step 5 of 5: glucosamine-6-phosphate deaminase (EC 3.5.99.6). Genes: nagB (KY46_04490, A0A0F5VG09)
  alpha-D-glucosamine 6-phosphate + H2O = beta-D-fructose 6-phosphate + NH4(+) [RHEA:12172]
